FAD biosynthesis in Limosilactobacillus equigenerosi DSM 18793 = JCM 14505

Class: Cofactor biosynthesis. Proteins placed by automatic annotation (unreviewed entries).

Sub-pathway: FAD from FMN
Step 1 of 1: FAD synthase (EC 2.7.7.2); riboflavin kinase (EC 2.7.1.26). Genes: FC21_GL000448 (A0A0R1UFB2)
  FMN + ATP + H(+) = FAD + diphosphate [RHEA:17237]
  riboflavin + ATP = FMN + ADP + H(+) [RHEA:14357]
